phaeogem Chordaria linearis: reductive glycine pathway of autotrophic CO2 fixation
Organism: Chordaria linearis
6 reactions and 10 genes.

- coenzyme A + acetate + ATP ⇌ acetyl-CoA + diphosphate + AMP in the cytosol. Acetate:CoA ligase (AMP-forming), encoded by (C_linearis_contig63_13666_1) or (C_linearis_contig76_15221_1).
- ATP + acetate ⇌ ADP + acetyl phosphate in the cytosol. ATP:acetate phosphotransferase, encoded by C_linearis_contig25_6368_1.
- a tetrahydrofolate + ATP + formate → an N10-formyltetrahydrofolate + ADP + phosphate in the cytosol. Formate:tetrahydrofolate ligase (ADP-forming), encoded by (C_linearis_contig36_9072_1) or (C_linearis_contig53_12321_1) or (C_linearis_contig3_7539_1).
- a 5,10-methenyltetrahydrofolate + H2O ⇌ an N10-formyltetrahydrofolate + H+ in the cytosol. 5,10-Methenyltetrahydrofolate 5-hydrolase(decyclizing), encoded by (C_linearis_contig36_9072_1) or (C_linearis_contig19_4618_1) or (C_linearis_contig53_12321_1) or (C_linearis_contig3_7539_1).
- glycine + a tetrahydrofolate + NAD+ ⇌ a 5,10-methylenetetrahydrofolate + ammonium + CO2 + NADH in the cytosol. glycine synthase, encoded by (C_linearis_contig7_14528_1) or (C_linearis_contig7_14527_1).
- a 5,10-methylenetetrahydrofolate + NADP+ ⇌ a 5,10-methenyltetrahydrofolate + NADPH in the cytosol. 5,10-methylenetetrahydrofolate:NADP+ oxidoreductase, encoded by (C_linearis_contig1_269_1) or (C_linearis_contig36_9072_1) or (C_linearis_contig19_4618_1) or (C_linearis_contig53_12321_1) or (C_linearis_contig3_7539_1).

Genes: C_linearis_contig63_13666_1, C_linearis_contig76_15221_1, C_linearis_contig25_6368_1, C_linearis_contig36_9072_1, C_linearis_contig53_12321_1, C_linearis_contig3_7539_1, C_linearis_contig7_14528_1, C_linearis_contig7_14527_1, C_linearis_contig19_4618_1, C_linearis_contig1_269_1